A KEGG organism pathway
Organism: Theobroma cacao (cacao) (Eukaryotes > Plants > Eudicots > Mallow family)
Projected from a reference pathway through KEGG orthologs, so not all of it need apply to this organism.

## Reactions
- 1D-myo-Inositol 3-phosphate => myo-Inositol. 1D-myo-Inositol 3-phosphate + H2O <=> myo-Inositol + Orthophosphate (R01187, EC 3.1.3.25). Catalysed by myo-inositol-1(or 4)-monophosphatase: IMPL1 (18596418); inositol-phosphate phosphatase / L-galactose 1-phosphate phosphatase: VTC4 (18597288); inositol-phosphate phosphatase / L-galactose 1-phosphate phosphatase / histidinol-phosphatase: IMPL2 (18607733).
- myo-Inositol + CDP-diacylglycerol => 1-Phosphatidyl-D-myo-inositol. CDP-diacylglycerol + myo-Inositol <=> CMP + 1-Phosphatidyl-D-myo-inositol (R01802, EC 2.7.8.11). Catalysed by CDP-diacylglycerol--inositol 3-phosphatidyltransferase: 18607542.
- 1-Phosphatidyl-D-myo-inositol => 1,2-Diacyl-sn-glycerol + Inositol 1-phosphate. 1-Phosphatidyl-D-myo-inositol + H2O <=> Inositol 1-phosphate + 1,2-Diacyl-sn-glycerol (R03332, EC 3.1.4.11). Catalysed by phosphatidylinositol phospholipase C, delta: 18585851, 18585852, 18590488, 18590489, 18590491.
- Inositol 1-phosphate => myo-Inositol. Inositol 1-phosphate + H2O <=> myo-Inositol + Orthophosphate (R01185, EC 3.1.3.25). Catalysed by myo-inositol-1(or 4)-monophosphatase: IMPL1; inositol-phosphate phosphatase / L-galactose 1-phosphate phosphatase: VTC4; inositol-phosphate phosphatase / L-galactose 1-phosphate phosphatase / histidinol-phosphatase: IMPL2.
- 1,2-Diacyl-sn-glycerol => Phosphatidate. ATP + 1,2-Diacyl-sn-glycerol <=> ADP + Phosphatidate (R02240, EC 2.7.1.107). Catalysed by diacylglycerol kinase (ATP): DGK4 (18589123), 18593804, DGK1 (18604795), 18608614.
- Phosphatidate => CDP-diacylglycerol. CTP + Phosphatidate <=> Diphosphate + CDP-diacylglycerol (R01799, EC 2.7.7.41). Catalysed by phosphatidate cytidylyltransferase: 18593422, CDS2 (18597264), 18614356.
- 1-Phosphatidyl-D-myo-inositol => 1-Phosphatidyl-1D-myo-inositol 4-phosphate. ATP + 1-Phosphatidyl-D-myo-inositol <=> ADP + 1-Phosphatidyl-1D-myo-inositol 4-phosphate (R03361, EC 2.7.1.67). Catalysed by phosphatidylinositol 4-kinase A: 18608152; phosphatidylinositol 4-kinase B: LOC18611847 (18611847).
- 1-Phosphatidyl-1D-myo-inositol 4-phosphate => 1-Phosphatidyl-D-myo-inositol 4,5-bisphosphate. ATP + 1-Phosphatidyl-1D-myo-inositol 4-phosphate <=> ADP + 1-Phosphatidyl-D-myo-inositol 4,5-bisphosphate (R03469, EC 2.7.1.68). Catalysed by 1-phosphatidylinositol-4-phosphate 5-kinase: 18587206, PIP5K2 (18592268), PIP5K9 (18598063), PIP5K5 (18598738), 18607333, PIPK10 (18614041).
- 1-Phosphatidyl-D-myo-inositol 4,5-bisphosphate => D-myo-Inositol 1,4,5-trisphosphate + 1,2-Diacyl-sn-glycerol. 1-Phosphatidyl-D-myo-inositol 4,5-bisphosphate + H2O <=> D-myo-Inositol 1,4,5-trisphosphate + 1,2-Diacyl-sn-glycerol (R03435, EC 3.1.4.11). Catalysed by phosphatidylinositol phospholipase C, delta: 18585851, 18585852, 18590488, 18590489, 18590491.
- 1D-myo-Inositol 1,4-bisphosphate => myo-Inositol 4-phosphate. 1D-myo-Inositol 1,3,4-trisphosphate + H2O <=> D-myo-Inositol 3,4-bisphosphate + Orthophosphate (R03427, EC 3.1.3.57). Catalysed by 3'(2'), 5'-bisphosphate nucleotidase / inositol polyphosphate 1-phosphatase: LOC18611884 (18611884).
- myo-Inositol 4-phosphate => myo-Inositol. myo-Inositol 4-phosphate + H2O <=> myo-Inositol + Orthophosphate (R01186, EC 3.1.3.25). Catalysed by myo-inositol-1(or 4)-monophosphatase: IMPL1; inositol-phosphate phosphatase / L-galactose 1-phosphate phosphatase: VTC4; inositol-phosphate phosphatase / L-galactose 1-phosphate phosphatase / histidinol-phosphatase: IMPL2.
- 1D-myo-Inositol 1,3,4-trisphosphate => D-myo-Inositol 3,4-bisphosphate. 1D-myo-Inositol 1,4-bisphosphate + H2O <=> myo-Inositol 4-phosphate + Orthophosphate (R03393, EC 3.1.3.57). Catalysed by 3'(2'), 5'-bisphosphate nucleotidase / inositol polyphosphate 1-phosphatase: LOC18611884.
- 1D-myo-Inositol 1,3,4-trisphosphate => 1D-myo-Inositol 1,3,4,6-tetrakisphosphate. ATP + 1D-myo-Inositol 1,3,4-trisphosphate <=> ADP + 1D-myo-Inositol 1,3,4,6-tetrakisphosphate (R03429, EC 2.7.1.159). Catalysed by inositol-1,3,4-trisphosphate 5/6-kinase / inositol-tetrakisphosphate 1-kinase: LOC18591899 (18591899), LOC18599545 (18599545), LOC18606781 (18606781), LOC18608125 (18608125).
- 1D-myo-Inositol 1,3,4,6-tetrakisphosphate => 1D-myo-Inositol 1,3,4,5,6-pentakisphosphate. ATP + 1D-myo-Inositol 1,3,4,6-tetrakisphosphate <=> ADP + 1D-myo-Inositol 1,3,4,5,6-pentakisphosphate (R03478, EC 2.7.1.140). Catalysed by inositol-polyphosphate multikinase: IPK2A (18605232).
- 1D-myo-Inositol 1,3,4,5,6-pentakisphosphate => Phytic acid. Phytic acid + ADP <=> 1D-myo-Inositol 1,3,4,5,6-pentakisphosphate + ATP (R05202, EC 2.7.1.158). Catalysed by inositol-pentakisphosphate 2-kinase: 18591431.
- Phytic acid => 1-Diphosinositol pentakisphosphate. ATP + Phytic acid <=> ADP + 1-Diphosinositol pentakisphosphate (R05799, EC 2.7.4.24). Catalysed by inositol-hexakisphosphate/diphosphoinositol-pentakisphosphate 1-kinase: 18601431.
- 5-PP-InsP5 => 1D-myo-Inositol 1,5-bis(diphosphate) 2,3,4,6-tetrakisphosphate. ATP + 5-PP-InsP5 <=> ADP + 1D-myo-Inositol 1,5-bis(diphosphate) 2,3,4,6-tetrakisphosphate (R08964, EC 2.7.4.24). Catalysed by inositol-hexakisphosphate/diphosphoinositol-pentakisphosphate 1-kinase: 18601431.
- 1D-myo-Inositol 1,3,4,5-tetrakisphosphate => 1D-myo-Inositol 1,3,4,5,6-pentakisphosphate. ATP + 1D-myo-Inositol 1,3,4,5-tetrakisphosphate <=> ADP + 1D-myo-Inositol 1,3,4,5,6-pentakisphosphate (R10953, EC 2.7.1.151). Catalysed by inositol-polyphosphate multikinase: IPK2A.
- D-myo-Inositol 1,4,5-trisphosphate => 1D-myo-Inositol 1,4,5,6-tetrakisphosphate. ATP + D-myo-Inositol 1,4,5-trisphosphate <=> ADP + 1D-myo-Inositol 1,4,5,6-tetrakisphosphate (R05800, EC 2.7.1.151). Catalysed by inositol-polyphosphate multikinase: IPK2A.
- 1D-myo-Inositol 1,4,5,6-tetrakisphosphate => 1D-myo-Inositol 1,3,4,5,6-pentakisphosphate. ATP + 1D-myo-Inositol 1,4,5,6-tetrakisphosphate <=> ADP + 1D-myo-Inositol 1,3,4,5,6-pentakisphosphate (R05801, EC 2.7.1.151). Catalysed by inositol-polyphosphate multikinase: IPK2A.
- 1-Phosphatidyl-1D-myo-inositol 3-phosphate => 1-Phosphatidyl-D-myo-inositol. 1-Phosphatidyl-1D-myo-inositol 3-phosphate + H2O <=> 1-Phosphatidyl-D-myo-inositol + Orthophosphate (R03363, EC 3.1.3.67). Catalysed by phosphatidylinositol-3,4,5-trisphosphate 3-phosphatase and dual-specificity protein phosphatase PTEN: PTEN1 (18601599), PEN2 (18607983), LOC18611191 (18611191).
- 1-Phosphatidyl-D-myo-inositol => 1-Phosphatidyl-1D-myo-inositol 3-phosphate. ATP + 1-Phosphatidyl-D-myo-inositol <=> ADP + 1-Phosphatidyl-1D-myo-inositol 3-phosphate (R03362, EC 2.7.1.137). Catalysed by phosphatidylinositol 3-kinase: VPS34 (18609484).
- 1-Phosphatidyl-1D-myo-inositol 3-phosphate => 1-Phosphatidyl-1D-myo-inositol 3,5-bisphosphate. ATP + 1-Phosphatidyl-1D-myo-inositol 3-phosphate <=> ADP + 1-Phosphatidyl-1D-myo-inositol 3,5-bisphosphate (R05802, EC 2.7.1.150). Catalysed by 1-phosphatidylinositol-3-phosphate 5-kinase: FAB1A (18588208), FAB1D (18593112), FAB1B (18596308), FAB1C (18609756).
- 1-Phosphatidyl-1D-myo-inositol 3,5-bisphosphate => 1-Phosphatidyl-1D-myo-inositol 5-phosphate. 1-Phosphatidyl-1D-myo-inositol 3,5-bisphosphate + H2O <=> 1-Phosphatidyl-1D-myo-inositol 5-phosphate + Orthophosphate (R10928, EC 3.1.3.95). Catalysed by myotubularin-related protein 1/2: 18586627.
- Phosphatidylinositol-3,4,5-trisphosphate => 1-Phosphatidyl-D-myo-inositol 4,5-bisphosphate. Phosphatidylinositol-3,4,5-trisphosphate + H2O <=> 1-Phosphatidyl-D-myo-inositol 4,5-bisphosphate + Orthophosphate (R04513, EC 3.1.3.67). Catalysed by phosphatidylinositol-3,4,5-trisphosphate 3-phosphatase and dual-specificity protein phosphatase PTEN: PTEN1, PEN2, LOC18611191.
- 1-Phosphatidyl-1D-myo-inositol 4-phosphate => 1,2-Diacyl-sn-glycerol + 1D-myo-Inositol 1,4-bisphosphate. 1-Phosphatidyl-1D-myo-inositol 4-phosphate + H2O <=> 1D-myo-Inositol 1,4-bisphosphate + 1,2-Diacyl-sn-glycerol (R10952, EC 3.1.4.11). Catalysed by phosphatidylinositol phospholipase C, delta: 18585851, 18585852, 18590488, 18590489, 18590491.
- 1-Phosphatidyl-1D-myo-inositol 4-phosphate => 1-Phosphatidyl-D-myo-inositol. 1-Phosphatidyl-1D-myo-inositol 4-phosphate + H2O <=> 1-Phosphatidyl-D-myo-inositol + Orthophosphate (R11680, EC 3.1.3.-). Catalysed by phosphatidylinositol 4-phosphatase: SAC8 (18597522), ATSAC1B (18610655).
- 1-Phosphatidyl-D-myo-inositol => 1-Phosphatidyl-1D-myo-inositol 5-phosphate. ATP + 1-Phosphatidyl-D-myo-inositol <=> ADP + 1-Phosphatidyl-1D-myo-inositol 5-phosphate (R10951, EC 2.7.1.150). Catalysed by 1-phosphatidylinositol-3-phosphate 5-kinase: FAB1A, FAB1D, FAB1B, FAB1C.

## Other genes on the map
- 18590144: calmodulin-7 [K02183]
- 18594957: probable calcium-binding protein CML45 [K02183]
- 18603671: calmodulin-like protein 3 [K02183]
- 18610383: probable calcium-binding protein CML30 [K02183]
- 18613263: calmodulin-like protein 11 [K02183]

## Compounds on the reference map, across all species
Calcium cation; myo-Inositol; CDP-diacylglycerol; Phosphatidate; 1,2-Diacyl-sn-glycerol; Inositol 1-phosphate; 1-Phosphatidyl-D-myo-inositol; Phytic acid; 1D-myo-Inositol 1,4-bisphosphate; 1D-myo-Inositol 1,3,4-trisphosphate; D-myo-Inositol 1,4,5-trisphosphate; 1D-myo-Inositol 1,3,4,5-tetrakisphosphate; 1-Phosphatidyl-1D-myo-inositol 4-phosphate; 1D-myo-Inositol 1,3,4,5,6-pentakisphosphate; myo-Inositol 4-phosphate; 1D-myo-Inositol 3-phosphate; D-myo-Inositol 1,3-bisphosphate; D-myo-Inositol 3,4-bisphosphate; 1D-myo-Inositol 1,3,4,6-tetrakisphosphate; 1-Phosphatidyl-1D-myo-inositol 3-phosphate; 1-Phosphatidyl-D-myo-inositol 4,5-bisphosphate; Phosphatidylinositol-3,4,5-trisphosphate; 1-Diphosinositol pentakisphosphate; 5-PP-InsP5; 1-Phosphatidyl-1D-myo-inositol 3,4-bisphosphate; 1D-myo-Inositol 1,4,5,6-tetrakisphosphate; 1-Phosphatidyl-1D-myo-inositol 3,5-bisphosphate; 1-Phosphatidyl-1D-myo-inositol 5-phosphate; 1D-myo-Inositol 1,5-bis(diphosphate) 2,3,4,6-tetrakisphosphate

Name of this pathway: Phosphatidylinositol signaling system - Theobroma cacao (cacao)
KEGG pathway tcc04070
Class: Environmental Information Processing > Signal transduction

## Related pathways
- Endocytosis
